Pyridoxal 5'-phosphate biosynthesis in Microterricola viridarii

Class: Cofactor biosynthesis. Proteins placed by automatic annotation (unreviewed entries).

Member: pyridoxal 5'-phosphate synthase (glutamine hydrolyzing) (EC 4.3.3.6). Genes: pdxS (AWU67_05080, A0A0X8E1N1), pdxS (SAMN04489834_1868, A0A1H1TXA2)
  aldehydo-D-ribose 5-phosphate + D-glyceraldehyde 3-phosphate + L-glutamine = pyridoxal 5'-phosphate + L-glutamate + phosphate + 3 H2O + H(+) [RHEA:31507]
Member: pyridoxal 5'-phosphate synthase (glutamine hydrolyzing) (EC 4.3.3.6); glutaminase (EC 3.5.1.2). Genes: pdxT (AWU67_05085, A0A0X8E100), pdxT (SAMN04489834_1869, A0A1H1TYT3)
  aldehydo-D-ribose 5-phosphate + D-glyceraldehyde 3-phosphate + L-glutamine = pyridoxal 5'-phosphate + L-glutamate + phosphate + 3 H2O + H(+) [RHEA:31507]
  L-glutamine + H2O = L-glutamate + NH4(+) [RHEA:15889]
